Organism: Homo sapiens

Components:
MYO1G (Unconventional myosin-Ig, UniProt B0I1T2)
AIF1 (Allograft inflammatory factor 1, UniProt P55008)

hu.MAP: huMAP3_03696.1
Evidence: machine learning method evidence used in automatic assertion (ECO:0008004)

Complex: Predicted complex AIF1-MYO1G
Complex Portal accession: CPX-17060